RFXANK: predicted functional interactions
Reactome functional interaction network. Organism: Homo sapiens.

RFXANK has a predicted functional interaction (classifier score) with BPTF (0.91), CIITA (0.96), DVL2 (0.88), FOXK2 (0.91), NFIX (0.91), NFYC (0.91), PRPF6 (0.93), RAF1 (0.93), RFX5 (0.98), RFX7 (0.88), RFXAP (0.89), SMARCA1 (0.91).